One subsystem of EMBL GEMs Tropicimonas isoalkanivorans DSM 19548, a genome-scale metabolic model of Tropicimonas isoalkanivorans DSM 19548: 3 reactions and 3 genes.
The model file names no subsystems; reactions are grouped by the subsystem or pathway that their identifiers have in BiGG, VMH, KEGG or MetaCyc, so a group may be only a fragment of its pathway.

1. Ribitol transport in via proton symporter
   H+ [extracellular space] + Ribitol [extracellular space] -> H+ [cytosol] + Ribitol [cytosol]

2. Ribitol dehydrogenase, EC 1.1.1.56
   NAD+ + Ribitol <-> H+ + NADH + D-Ribulose  (cytosol)
   Genes: WP_093362068.1

3. RBK Dr, EC 2.7.1.16, 2.7.1.47
   ATP + D-Ribulose -> ADP + H+ + D-Ribulose 5-phosphate  (cytosol)
   Genes: WP_093360399.1 or WP_093362538.1

Subsystem: Pentose and glucuronate interconversions